A KEGG organism pathway
Organism: Microbacterium binotii (Prokaryotes > Bacteria > Actinomycetota > Microbacterium)
Projected from a reference pathway through KEGG orthologs, so not all of it need apply to this organism.
Only part of this genome's gene assignments is listed here.

[Reactions]
* 2-(1,2-Epoxy-1,2-dihydrophenyl)acetyl-CoA <=> 2-Oxepin-2(3H)-ylideneacetyl-CoA (R09837, EC 5.3.3.18). Catalysed by 2-(1,2-epoxy-1,2-dihydrophenyl)acetyl-CoA isomerase: LXM64_14245.
* 3-Oxo-5,6-dehydrosuberyl-CoA => 5-Carboxy-2-pentenoyl-CoA. 3-Oxo-5,6-dehydrosuberyl-CoA + CoA <=> 5-Carboxy-2-pentenoyl-CoA + Acetyl-CoA (R09839, EC 2.3.1.223). Catalysed by 2-(1,2-epoxy-1,2-dihydrophenyl)acetyl-CoA isomerase: LXM64_14245.
* 5-Carboxy-2-pentenoyl-CoA => (3S)-3-Hydroxyadipyl-CoA. 5-Carboxy-2-pentenoyl-CoA + H2O <=> (3S)-3-Hydroxyadipyl-CoA (R06942, EC 4.2.1.17). Catalysed by enoyl-CoA hydratase: LXM64_14165.
* (3S)-3-Hydroxyadipyl-CoA => 3-Oxoadipyl-CoA. (3S)-3-Hydroxyadipyl-CoA + NAD+ <=> 3-Oxoadipyl-CoA + NADH + H+ (R06941, EC 1.1.1.157). Catalysed by 3-hydroxybutyryl-CoA dehydrogenase: LXM64_08680.
* Phenylpyruvate <=> L-Phenylalanine. L-Phenylalanine + 2-Oxoglutarate <=> Phenylpyruvate + L-Glutamate (R00694, EC 2.6.1.1, 2.6.1.9). Catalysed by aspartate aminotransferase: LXM64_03885; histidinol-phosphate aminotransferase: LXM64_10810, LXM64_15660.
* Phenylacetaldehyde <=> Phenylacetic acid. Phenylacetaldehyde + NAD+ + H2O <=> Phenylacetic acid + NADH + H+ (R02536, EC 1.2.1.39). Catalysed by phenylacetaldehyde dehydrogenase: LXM64_00820.
* 2-Phenylacetamide => Phenylacetic acid. 2-Phenylacetamide + H2O <=> Phenylacetic acid + Ammonia (R02540, EC 3.5.1.4). Catalysed by amidase: LXM64_00720, LXM64_04025, LXM64_11520, LXM64_13240.
* L-Phenylalanine => 2-Phenylacetamide. L-Phenylalanine + Oxygen <=> 2-Phenylacetamide + CO2 (R00698, EC 1.11.1.21). Catalysed by catalase-peroxidase: katG (LXM64_11920).
* Phenylethyl alcohol <=> Phenylacetaldehyde. Phenylethyl alcohol + NAD+ <=> Phenylacetaldehyde + NADH + H+ (R02611, EC 1.1.1.90). Catalysed by aryl-alcohol dehydrogenase: LXM64_00635, LXM64_14805.

Name of this pathway: Phenylalanine metabolism - Microbacterium binotii
KEGG pathway mbin00360
Class: Metabolism > Amino acid metabolism
